# Pinene, camphor and geraniol degradation - Xylanimonas protaetiae
KEGG pathway xya00907
Organism: Xylanimonas protaetiae (Prokaryotes > Bacteria > Actinomycetota > Xylanimonas)
Projected from a reference pathway through KEGG orthologs, so not all of it need apply to this organism.
Class: Metabolism > Metabolism of terpenoids and polyketides

[Reactions]
7-Methyl-3-oxo-6-octenoyl-CoA => 5-Methylhex-4-enoyl-CoA. 7-Methyl-3-oxo-6-octenoyl-CoA + CoA <=> 5-Methylhex-4-enoyl-CoA + Acetyl-CoA (R08091, EC 2.3.1.16). Catalysed by acetyl-CoA acyltransferase: ET471_15270.
5-Methyl-3-oxo-4-hexenoyl-CoA => 3-Methylcrotonyl-CoA. 5-Methyl-3-oxo-4-hexenoyl-CoA + CoA <=> 3-Methylcrotonyl-CoA + Acetyl-CoA (R08095, EC 2.3.1.16). Catalysed by acetyl-CoA acyltransferase: ET471_15270.
